MapMan bin: Cell cycle organisation > mitosis and meiosis > chromatin condensation > condensin I/II complex > component CAP-E2/SMC2
Species: Pisum sativum
Database: MapMan bin assignment (PLAZA 5.0)
Identifier: 13.3.1.1.2
Parent bin: Cell cycle organisation > mitosis and meiosis > chromatin condensation > condensin I/II complex

Genes assigned to this bin (1):
- Psat4g148760
